LOC103336012 targets
Prunus mume, PlantRegMap

Method: promoter motif matches that lie in conserved elements or pass the FunTFBS conservation filter

Targets with a functional binding site (FunTFBS) (5):
LOC103337802, LOC103342715, LOC103342717, LOC107880908, LOC107881894

Targets with a motif in a conserved element (62):
LOC103318606 LOC103318680 LOC103320023 LOC103320273 LOC103320649 LOC103321047 LOC103321151 LOC103321263 LOC103321631 LOC103321677 LOC103322533 LOC103323365 LOC103323366 LOC103323624 LOC103323978 LOC103324063 LOC103324064 LOC103324187 LOC103324458 LOC103324514 LOC103324633 LOC103325120 LOC103325403 LOC103325405 LOC103326328
LOC103327593 LOC103327830 LOC103328094 LOC103329539 LOC103329852 LOC103329871 LOC103329873 LOC103330288 LOC103330415 LOC103331550 LOC103331567 LOC103332060 LOC103332375 LOC103332797 LOC103332911 LOC103333084 LOC103333636 LOC103334241 LOC103335286 LOC103335395 LOC103335616 LOC103335889 LOC103336811 LOC103338130 LOC103338526
LOC103338627 LOC103339582 LOC103340601 LOC103341823 LOC103342427 LOC103342607 LOC103342623 LOC103343475 LOC103343476 LOC107881883 TRNAF-GAA TRNAW-CCA
